One subsystem of Path2Models BMID000000140986, a genome-scale metabolic model of Caulobacter sp. (strain K31): 24 reactions and 35 genes.
The model assigns no subsystems; reactions are grouped by the KEGG pathway of their KEGG reaction, so a group may be only a fragment of its pathway. Arrows are two-way because the pipeline did not curate directions.

1. R03898, EC 4.2.1.35
   H2O + citraconate(2-) <=> D-erythro-3-methylmalate(2-)  (intracellular)
   Genes: Caul_0215 or Caul_0216 or Caul_0507 or Caul_0508

2. (2R,3S)-3-methylmalate:NAD+ oxidoreductase, EC 1.1.1.85, 1.1.1.n5
   NADH(2-) + CO(2) + 2-oxobutanoate <=> D-erythro-3-methylmalate(2-) + NAD(+)  (intracellular)
   Genes: Caul_0213

3. L-leucine:NAD+ oxidoreductase (deaminating), EC 1.4.1.9
   H(+) + NADH(2-) + NH4(+) + 4-methyl-2-oxopentanoate <=> L-leucine zwitterion + H2O + NAD(+)  (intracellular)
   Genes: Caul_3328 or Caul_4084 or Caul_4200

4. L-Leucine:2-oxoglutarate aminotransferase, EC 2.6.1.42, 2.6.1.6, 2.6.1.67
   4-methyl-2-oxopentanoate + L-glutamate <=> L-leucine zwitterion + 2-oxoglutarate  (intracellular)
   Genes: Caul_4084 or Caul_4200 or Caul_3328 or MetaCyc_GH0Y_4133_MONOMER

5. L-Valine:2-oxoglutarate aminotransferase, EC 2.6.1.42, 2.6.1.6
   3-methyl-2-oxobutanoate + L-glutamate <=> L-valine zwitterion + 2-oxoglutarate  (intracellular)
   Genes: Caul_4084 or Caul_4200 or Caul_3328 or MetaCyc_GH0Y_4133_MONOMER

6. L-Isoleucine:2-oxoglutarate aminotransferase, EC 2.6.1.42, 2.6.1.67
   2-oxoglutarate + L-isoleucine zwitterion <=> (S)-3-methyl-2-oxovalerate + L-glutamate  (intracellular)
   Genes: Caul_4084 or Caul_4200 or Caul_3328 or MetaCyc_GH0Y_4133_MONOMER

7. (R)-2,3-Dihydroxy-3-methylpentanoate hydro-lyase, EC 4.2.1.9
   H2O + (S)-3-methyl-2-oxovalerate <=> (2R,3R)-2,3-dihydroxy-3-methylpentanoate  (intracellular)
   Genes: Caul_1288 or Caul_3131 or Caul_3613 or Caul_4003 or MetaCyc_GH0Y_1295_MONOMER or MetaCyc_GH0Y_3159_MONOMER or MetaCyc_GH0Y_3649_MONOMER or MetaCyc_GH0Y_4052_MONOMER

8. (R)-2,3-Dihydroxy-3-methylpentanoate:NADP+ oxidoreductase (isomerizing), EC 1.1.1.86
   H(+) + (R)-3-hydroxy-3-methyl-2-oxopentanoate + NADPH <=> (2R,3R)-2,3-dihydroxy-3-methylpentanoate + NADP(+)  (intracellular)
   Genes: Caul_3381

9. (R)-2,3-Dihydroxy-3-methylbutanoate:NADP+ oxidoreductase (isomerizing), EC 1.1.1.86
   H(+) + 3-hydroxy-3-methyl-2-oxobutanoate + NADPH <=> NADP(+) + 2,3-dihydroxy-3-methylbutanoate  (intracellular)
   Genes: Caul_3381

10. 2,3-Dihydroxy-3-methylbutanoate hydro-lyase, EC 4.2.1.9
   2,3-dihydroxy-3-methylbutanoate <=> H2O + 3-methyl-2-oxobutanoate  (intracellular)
   Genes: Caul_1288 or Caul_3131 or Caul_3613 or Caul_4003 or MetaCyc_GH0Y_1295_MONOMER or MetaCyc_GH0Y_3159_MONOMER or MetaCyc_GH0Y_3649_MONOMER or MetaCyc_GH0Y_4052_MONOMER

11. acetyl-CoA:3-methyl-2-oxobutanoate C-acetyltransferase (thioester-hydrolysing, carboxymethyl-forming), EC 2.3.3.13, 4.1.3.12
   H2O + acetyl-CoA(4-) + 3-methyl-2-oxobutanoate <=> H(+) + CoA + (2S)-2-isopropylmalate(2-)  (intracellular)
   Genes: Caul_1485 or MetaCyc_GH0Y_1494_MONOMER

12. 2-Isopropylmalate hydro-lyase, EC 4.2.1.33
   (2S)-2-isopropylmalate(2-) <=> 2-isopropylmaleate(2-) + H2O  (intracellular)
   Genes: Caul_0215 or Caul_0216 or Caul_0507 or Caul_0508 or MetaCyc_GH0Y_217_MONOMER or MetaCyc_GH0Y_218_MONOMER or MetaCyc_GH0Y_509_MONOMER or MetaCyc_GH0Y_510_MONOMER

13. 3-Isopropylmalate hydro-lyase, EC 4.2.1.33
   (2R,3S)-3-isopropylmalate(2-) <=> 2-isopropylmaleate(2-) + H2O  (intracellular)
   Genes: Caul_0215 or Caul_0216 or Caul_0507 or Caul_0508 or MetaCyc_GH0Y_217_MONOMER or MetaCyc_GH0Y_218_MONOMER or MetaCyc_GH0Y_509_MONOMER or MetaCyc_GH0Y_510_MONOMER

14. L-Valine:NAD+ oxidoreductase(deaminating), EC 1.4.1.23, 1.4.1.9
   H(+) + NADH(2-) + NH4(+) + 3-methyl-2-oxobutanoate <=> L-valine zwitterion + H2O + NAD(+)  (intracellular)
   Genes: Caul_3328 or Caul_4084 or Caul_4200

15. 3-Isopropylmalate:NAD+ oxidoreductase, EC 1.1.1.85
   H(+) + NADH(2-) + (2S)-2-isopropyl-3-oxosuccinate(2-) <=> NAD(+) + (2R,3S)-3-isopropylmalate(2-)  (intracellular)
   Genes: Caul_0213 or MetaCyc_GH0Y_215_MONOMER

16. L-Isoleucine:NAD+ oxidoreductase(deaminating), EC 1.4.1.9
   H2O + L-isoleucine zwitterion + NAD(+) <=> H(+) + NADH(2-) + NH4(+) + (S)-3-methyl-2-oxovalerate  (intracellular)
   Genes: Caul_3328 or Caul_4084 or Caul_4200

17. L-threonine ammonia-lyase (2-oxobutanoate-forming), EC 4.3.1.19
   NH4(+) + 2-oxobutanoate <=> L-threonine zwitterion  (intracellular)
   Genes: Caul_0656 or Caul_4935 or MetaCyc_GH0Y_4988_MONOMER

18. L-Valine:pyruvate aminotransferase, EC 2.6.1.66
   3-methyl-2-oxobutanoate + L-alanine zwitterion <=> L-valine zwitterion + pyruvate  (intracellular)
   Genes: Caul_3328 or Caul_4084 or Caul_4200

19. pyruvate:2-oxobutanoate acetaldehydetransferase (decarboxylating), EC 2.2.1.6, 4.1.3.18
   H(+) + 2-oxobutanoate + pyruvate <=> (S)-2-hydroxy-2-ethyl-3-oxobutanoate + CO(2)  (intracellular)
   Genes: Caul_2723 or Caul_3003 or Caul_3351 or Caul_3353 or Caul_4353 or MetaCyc_GH0Y_3382_MONOMER or MetaCyc_GH0Y_3384_MONOMER

20. (S)-2-Aceto-2-hydroxybutanoate:NADP+ oxidoreductase (isomerizing), EC 1.1.1.86, 5.4.99.3
   (S)-2-hydroxy-2-ethyl-3-oxobutanoate <=> (R)-3-hydroxy-3-methyl-2-oxopentanoate  (intracellular)
   Genes: Caul_3381

21. pyruvate:pyruvate acetaldehydetransferase (decarboxylating), EC 2.2.1.6, 4.1.3.18
   H(+) + 2 pyruvate <=> CO(2) + 2-acetyllactate  (intracellular)
   Genes: Caul_2723 or Caul_3003 or Caul_3351 or Caul_3353 or Caul_4353 or MetaCyc_GH0Y_3382_MONOMER or MetaCyc_GH0Y_3384_MONOMER

22. 2-Acetolactate methylmutase, EC 1.1.1.86, 5.4.99.3
   3-hydroxy-3-methyl-2-oxobutanoate <=> 2-acetyllactate  (intracellular)
   Genes: Caul_3381

23. R01652, EC 1.1.1.85
   H(+) + (2S)-2-isopropyl-3-oxosuccinate(2-) <=> CO(2) + 4-methyl-2-oxopentanoate  (intracellular)
   Genes: Caul_0213

24. (R)-2-Methylmalate hydro-lyase, EC 4.2.1.35
   H2O + citraconate(2-) <=> D-citramalate(2-)  (intracellular)
   Genes: Caul_0215 or Caul_0216 or Caul_0507 or Caul_0508

Genes: Caul_0656, Caul_4935, MetaCyc_GH0Y_4988_MONOMER, Caul_3328, Caul_4084, Caul_4200, MetaCyc_GH0Y_4133_MONOMER, Caul_0215, Caul_0216, Caul_0507, Caul_0508, Caul_0213, Caul_3381, MetaCyc_GH0Y_217_MONOMER, MetaCyc_GH0Y_218_MONOMER, MetaCyc_GH0Y_509_MONOMER, MetaCyc_GH0Y_510_MONOMER, MetaCyc_GH0Y_215_MONOMER, Caul_1485, MetaCyc_GH0Y_1494_MONOMER, Caul_1288, Caul_3131, Caul_3613, Caul_4003, MetaCyc_GH0Y_1295_MONOMER, MetaCyc_GH0Y_3159_MONOMER, MetaCyc_GH0Y_3649_MONOMER, MetaCyc_GH0Y_4052_MONOMER, Caul_2723, Caul_3003, Caul_3351, Caul_3353, Caul_4353, MetaCyc_GH0Y_3382_MONOMER, MetaCyc_GH0Y_3384_MONOMER

Subsystem: Valine, leucine and isoleucine biosynthesis